Protein homeostasis > ubiquitin-proteasome system > ubiquitin-fold protein deconjugation > RUB deconjugation > deneddylase activities > hydrolase (UCH3)
Zea mays, MapMan bin assignment (PLAZA 5.0)

Identifier: 19.2.3.3.2.2
Parent bin: Protein homeostasis > ubiquitin-proteasome system > ubiquitin-fold protein deconjugation > RUB deconjugation > deneddylase activities

Genes assigned to this bin (4):
- LOC100272329 (Ubiquitin carboxyl-terminal hydrolase 3)
- LOC100282795 (ubiquitin carboxyl-terminal hydrolase isozyme L3)
- LOC100191221 (uncharacterized LOC100191221)
- LOC100381623 (uncharacterized LOC100381623)
